One subsystem of EMBL GEMs Actinomadura kijaniata NBRC 14229, a genome-scale metabolic model of Actinomadura kijaniata NBRC 14229: 7 reactions and 4 genes.
The model file names no subsystems; reactions are grouped by the subsystem or pathway that their identifiers have in BiGG, VMH, KEGG or MetaCyc, so a group may be only a fragment of its pathway.

1. Palmitoyl CoA desaturase  n C160CoA   n C161CoA, EC 1.14.19.1
   H+ + NADPH + O2 + Palmitoyl-CoA (n-C16:0CoA) -> 2 H2O + Hexadecenoyl-CoA (n-C16:1CoA) + NADP+  (cytosol)
   Genes: WP_067825913.1

2. Stearoyl CoA desaturase  n C180CoA   n C181CoA, EC 1.14.19.1
   H+ + NADPH + O2 + Stearoyl-CoA (n-C18:0CoA) -> 2 H2O + NADP+ + Octadecenoyl-CoA (n-C18:1CoA)  (cytosol)
   Genes: WP_067818767.1

3. Fatty acid synthase  n C140, EC 2.3.1.85
   Dodecanoate (n-C12:0) + 3 H+ + Malonyl-CoA + 2 NADPH -> CO2 + CoA + H2O + 2 NADP+ + Tetradecanoate (n-C14:0)  (cytosol)
   Genes: WP_067814291.1

4. PLCD
   H2O + Phosphatidyl 1D myo inositol -> 1,2-Diacyl-sn-glycerol (dihexadecanoyl, n-C16:0) + H+ + 1D-myo-Inositol 1-phosphate  (cytosol)
   Genes: WP_067812673.1

5. PLIPA1E160, EC 3.1.1.32
   H2O + Phosphatidylethanolamine (dihexadecanoyl, n-C16:0) -> 2-Acyl-sn-glycero-3-phosphoethanolamine (n-C16:0) + H+ + Hexadecanoate (n-C16:0)  (cytosol)

6. PLIPA1E180, EC 3.1.1.32
   H2O + Phosphatidylethanolamine (dioctadecanoyl, n-C18:0) -> 2-Acyl-sn-glycero-3-phosphoethanolamine (n-C18:0) + H+ + Octadecanoate (n-C18:0)  (cytosol)

7. FAS200
   3 H+ + Malonyl-CoA + 2 NADPH + Octadecanoate (n-C18:0) -> CO2 + CoA + H2O + 2 NADP+ + Arachidic acid  (cytosol)

Genes: WP_067825913.1, WP_067818767.1, WP_067814291.1, WP_067812673.1

Subsystem: Fatty Acid Metabolism